Heme O biosynthesis in Parasedimentitalea huanghaiensis

Class: Porphyrin-containing compound metabolism. Proteins placed by automatic annotation (unreviewed entries).

Sub-pathway: heme O from protoheme
Step 1 of 1: heme o synthase (EC 2.5.1.141). Genes: ctaB (GO984_13085, A0A6L6WG20)
  heme b + (2E,6E)-farnesyl diphosphate + H2O = Fe(II)-heme o + diphosphate [RHEA:28070]
